L-phenylalanine biosynthesis in Algibacter pectinivorans

Class: Amino-acid biosynthesis. Proteins placed by automatic annotation (unreviewed entries).

Sub-pathway: phenylpyruvate from prephenate
Step 1 of 1: prephenate dehydratase (EC 4.2.1.51). Genes: SAMN04487987_104110 (A0A1I1PP37)
  prephenate + H(+) = 3-phenylpyruvate + CO2 + H2O [RHEA:21648]
